ZNF607: predicted functional interactions
Reactome functional interaction network. Organism: Homo sapiens.

ZNF607 has a predicted functional interaction (classifier score) with ADNP2 (0.90), KLF17 (0.89), SCRT1 (0.89), ZBTB22 (0.93), ZBTB24 (0.88), ZBTB48 (0.89), ZFP3 (0.89), ZFP30 (0.90), ZNF101 (0.91), ZNF12 (0.89), ZNF124 (0.88), ZNF132 (0.89), ZNF133 (0.90), ZNF14 (0.91), ZNF154 (0.93), ZNF155 (0.89), ZNF157 (0.93), ZNF160 (0.89), ZNF248 (0.89), ZNF256 (0.92), ZNF28 (0.92), ZNF30 (0.89), ZNF343 (0.89), ZNF35 (0.89), ZNF417 (0.88), ZNF418 (0.89), ZNF419 (0.89), ZNF426 (0.88), ZNF433 (0.89), ZNF440 (0.88), ZNF470 (0.88), ZNF473 (0.93), ZNF484 (0.93), ZNF550 (0.88), ZNF559 (0.88), ZNF565 (0.89), ZNF569 (0.90), ZNF571 (0.88), ZNF573 (0.91), ZNF581 (0.88), ZNF585A (0.90), ZNF585B (0.89), ZNF605 (0.88), ZNF614 (0.89), ZNF625 (0.89), ZNF627 (0.91), ZNF646 (0.88), ZNF652 (0.92), ZNF668 (0.94), ZNF670 (0.88), ZNF679 (0.88), ZNF696 (0.89), ZNF707 (0.88), ZNF71 (0.93), ZNF774 (0.89), ZNF81 (0.89), ZNF844 (0.89), ZSCAN5A (0.89).